Type III secretion system in Candidatus Trichorickettsia mobilis

Genome GCF_963422225.1 (Alphaproteobacteria); 4 of 37 orthologous groups present.

- MltE, Lytic murein transglycosylase or regulatory protein (may contain LysM/invasin domain), includes type III secretion system proteins IagB/IpgF/YsaH (COG0741): R2I74_RS06455 (WP_316354680.1, 651 aa)
- SctN, Flagellar biosynthesis/Type III secretion system ATPase FliI/YscN/InvC/EscN, SctN family (COG1157): R2I74_RS05475 (WP_316354392.1, 445 aa)
- SctQ, Flagellar biosynthesis/Type III secretion system protein FliN/YscQ/SpaO/HrcQ, SctQ family (COG1886): R2I74_RS06385 (WP_316354666.1, 92 aa)
- YlqH, Type III secretion system substrate exporter, FlhB-like (COG2257): R2I74_RS07265 (WP_316354964.1, 98 aa)
Not found in this genome: FlgN (COG3418), LcrH (COG6021), LcrQ (COG6030), SctA (COG6009), SctB (COG6010), SctD (COG6011), SctE (COG5613), SctF (COG6012), SctG (COG3126), SctI (COG6013), SctJ (COG4669), SctK (COG6014), SctL (COG1317), SctO (COG6015), SctP (COG6016), SctR (COG4790), SctS (COG4794), SctT (COG4791), SctU (COG4792), SctV (COG4789), SctW (COG6017), SycN (COG6023), TyeA (COG6024), YopE (COG6025), YopH (COG5599), YopM (COG4886), YopP (COG6026), YopR (COG6028), YopT (COG6029), YscB (COG6020), YscE (COG6019), YscG (COG6018), YscX (COG6022)
